L-serine biosynthesis in Rhodanobacter fulvus Jip2

Class: Amino-acid biosynthesis. Proteins placed by automatic annotation (unreviewed entries).

Sub-pathway: L-serine from 3-phospho-D-glycerate
Step 1 of 3: phosphoglycerate dehydrogenase (EC 1.1.1.95); 2-oxoglutarate reductase (EC 1.1.1.399). Genes: UU9_03368 (I4VXB6)
  (2R)-3-phosphoglycerate + NAD(+) = 3-phosphooxypyruvate + NADH + H(+) [RHEA:12641]
  (R)-2-hydroxyglutarate + NAD(+) = 2-oxoglutarate + NADH + H(+) [RHEA:49612]
Step 2 of 3: phosphoserine transaminase (EC 2.6.1.52). Genes: serC (UU9_11205, I4VNL6)
  O-phospho-L-serine + 2-oxoglutarate = 3-phosphooxypyruvate + L-glutamate [RHEA:14329]
  4-(phosphooxy)-L-threonine + 2-oxoglutarate = (R)-3-hydroxy-2-oxo-4-phosphooxybutanoate + L-glutamate [RHEA:16573]
